MapMan bin: Carbohydrate metabolism > starch metabolism > degradation > dephosphorylation > phosphoglucan phosphatase (LSF2)
Species: Dioscorea dumetorum
Database: MapMan bin assignment (PLAZA 5.0)
Identifier: 3.2.3.2.2
Parent bin: Carbohydrate metabolism > starch metabolism > degradation > dephosphorylation

Genes assigned to this bin (2):
- DDU272G0319
- DDU232G0006
